A KEGG organism pathway
Organism: Oceanispirochaeta crateris (Prokaryotes > Bacteria > Spirochaetota > Oceanispirochaeta)
Derived from the reference map by orthology, which does not show that the pathway is active here.

Reactions:
* Pantetheine 4'-phosphate <=> Dephospho-CoA. ATP + Pantetheine 4'-phosphate <=> Diphosphate + Dephospho-CoA (R03035, EC 2.7.7.3). Catalysed by pantetheine-phosphate adenylyltransferase: coaD (EXM22_05880).
* L-Valine <=> 3-Methyl-2-oxobutanoic acid. L-Valine + 2-Oxoglutarate <=> 3-Methyl-2-oxobutanoic acid + L-Glutamate (R01214, EC 2.6.1.42). Catalysed by branched-chain amino acid aminotransferase: EXM22_00640, EXM22_15950.
* Dephospho-CoA => CoA. ATP + Dephospho-CoA <=> ADP + CoA (R00130, EC 2.7.1.24). Catalysed by dephospho-CoA kinase: coaE (EXM22_03665).
* Pyruvate => (S)-2-Acetolactate. (S)-2-Acetolactate + CO2 <=> 2 Pyruvate (R00226, EC 2.2.1.6). Catalysed by acetolactate synthase I/II/III large subunit: ilvB (EXM22_07390), EXM22_17275; acetolactate synthase I/III small subunit: ilvN (EXM22_03780), ilvN (EXM22_07385).
* (S)-2-Acetolactate => (R)-2,3-Dihydroxy-3-methylbutanoate. (R)-2,3-Dihydroxy-3-methylbutanoate + NADP+ <=> (S)-2-Acetolactate + NADPH + H+ (R04439, EC 1.1.1.86). Catalysed by ketol-acid reductoisomerase: ilvC (EXM22_15235).
* (R)-2,3-Dihydroxy-3-methylbutanoate => 3-Methyl-2-oxobutanoic acid. (R)-2,3-Dihydroxy-3-methylbutanoate <=> 3-Methyl-2-oxobutanoic acid + H2O (R04441, EC 4.2.1.9). Catalysed by dihydroxy-acid dehydratase: EXM22_10525.
* 5,6-Dihydrouracil => 3-Ureidopropionate. 5,6-Dihydrouracil + H2O <=> 3-Ureidopropionate (R02269, EC 3.5.2.2). Catalysed by dihydropyrimidinase: hydA (EXM22_16530).

Name of this pathway: Pantothenate and CoA biosynthesis - Oceanispirochaeta crateris
KEGG pathway ock00770
Class: Metabolism > Metabolism of cofactors and vitamins

Modules complete in this genome:
* Valine/isoleucine biosynthesis, pyruvate => valine / 2-oxobutanoate => isoleucine (M00019)
